Carbohydrate-active enzymes of one genome, by CAZy family (locus or protein name [GenBank protein]).
Glycoside Hydrolases (GH) in 31 proteins; GlycosylTransferases (GT) in 35 proteins; Carbohydrate Esterases (CE) in 1 proteins; Carbohydrate-Binding Modules (CBM) in 9 proteins

GH1 (7): ACQKTA_06845 [XTK91441.1]; ACQKTA_10050 [XTK92003.1]; ACQKTA_05775 [XTK91254.1]; ACQKTA_10375 [XTK92062.1]; ACQKTA_03445 [XTK92809.1]; ACQKTA_10415 [XTK92070.1]; ACQKTA_03430 [XTK92806.1]
GH3 (1): ACQKTA_10140 [XTK92021.1]
GH4 (1): ACQKTA_10045 [XTK92002.1]
GH13 (3): ACQKTA_11715 [XTK93610.1]; ACQKTA_06095 (TreC) [XTK91315.1]; ACQKTA_03735 [XTK92864.1]
GH23 (1): ACQKTA_01980 [XTK92535.1]
GH25 (2): ACQKTA_10390 [XTK92065.1]; ACQKTA_03075 [XTK92739.1]
GH65 (1): ACQKTA_05320 [XTK93143.1]
GH73 (6): ACQKTA_12495 [XTK93341.1]; ACQKTA_05005 [XTK93085.1]; ACQKTA_08900 [XTK91816.1]; ACQKTA_11855 [XTK93633.1]; ACQKTA_02360 [XTK92607.1]; ACQKTA_13540 [XTK93723.1]
GH73+CBM50 (2): ACQKTA_03560 [XTK92832.1]; ACQKTA_12665 [XTK93371.1]
GH170 (2): ACQKTA_05770 [XTK91253.1]; ACQKTA_05360 [XTK93150.1]
GHnc (1): ACQKTA_13455 [XTK93707.1]
GT1 (1): ACQKTA_09255 [XTK91885.1]
GT2 (11): ACQKTA_08940 [XTK91824.1]; ACQKTA_01085 [XTK92367.1]; ACQKTA_01070 [XTK92364.1]; ACQKTA_04475 [XTK92989.1]; ACQKTA_01000 [XTK92351.1]; ACQKTA_01140 [XTK92377.1]; ACQKTA_10260 [XTK92042.1]; ACQKTA_00995 [XTK92350.1]; ACQKTA_01090 [XTK92368.1]; ACQKTA_02505 [XTK92632.1]; ACQKTA_10250 [XTK92040.1]
GT2+GT4 (1): ACQKTA_01050 [XTK92360.1]
GT4 (5): ACQKTA_01235 [XTK92395.1]; ACQKTA_01095 [XTK92369.1]; ACQKTA_01230 [XTK92394.1]; ACQKTA_01060 [XTK92362.1]; ACQKTA_10245 (fragment) [XTK92039.1]
GT5 (1): ACQKTA_02295 (GlgA) [XTK92596.1]
GT8 (2): ACQKTA_12920 [XTK93419.1]; ACQKTA_12925 [XTK93420.1]
GT28 (1): ACQKTA_00865 (MurG) [XTK92326.1]
GT35 (1): ACQKTA_02300 [XTK93204.1]
GT51 (4): ACQKTA_02800 [XTK92687.1]; ACQKTA_06080 [XTK91312.1]; ACQKTA_09785 [XTK91954.1]; ACQKTA_12975 [XTK93429.1]
GT119 (4): ACQKTA_03350 [XTK92791.1]; ACQKTA_00555 [XTK92267.1]; ACQKTA_12880 [XTK93411.1]; ACQKTA_12875 [XTK93410.1]
GTnc (3): ACQKTA_01065 [XTK92363.1]; ACQKTA_01080 (fragment) [XTK92366.1]; ACQKTA_01025 [XTK92355.1]
CE9 (1): ACQKTA_02335 (NagA) [XTK92602.1]
CBM34+GH13 (3): ACQKTA_02305 [XTK92597.1]; ACQKTA_11720 [XTK93611.1]; ACQKTA_13075 [XTK93448.1]
CBM48+GH13 (1): ACQKTA_02280 (GlgB) [XTK92593.1]
CBM50 (3): ACQKTA_06585 [XTK91401.1]; ACQKTA_09745 [XTK91948.1]; ACQKTA_07320 [XTK91530.1]

The entry described above is Enterococcus sp. 22-H-5-01.